Organism: Beauveria bassiana ARSEF 2860. Proteins placed by automatic annotation (unreviewed entries).

Sub-pathway: thiamine diphosphate from thiamine
Step 1 of 1: thiamine diphosphokinase (EC 2.7.6.2). Genes: BBA_05831 (J5JQB9)
  thiamine + ATP = thiamine diphosphate + AMP + H(+) [RHEA:11576]

Sub-pathway: thiamine phosphate from 4-amino-2-methyl-5-diphosphomethylpyrimidine and 4-methyl-5-(2-phosphoethyl)-thiazole
Step 1 of 1: thiamine phosphate synthase (EC 2.5.1.3); hydroxyethylthiazole kinase (EC 2.7.1.50). Genes: BBA_04277 (J4KP79)
  2-(2-carboxy-4-methylthiazol-5-yl)ethyl phosphate + 4-amino-2-methyl-5-(diphosphooxymethyl)pyrimidine + 2 H(+) = thiamine phosphate + CO2 + diphosphate [RHEA:47848]
  4-methyl-5-(2-phosphooxyethyl)-thiazole + 4-amino-2-methyl-5-(diphosphooxymethyl)pyrimidine + H(+) = thiamine phosphate + diphosphate [RHEA:22328]
  2-[(2R,5Z)-2-carboxy-4-methylthiazol-5(2H)-ylidene]ethyl phosphate + 4-amino-2-methyl-5-(diphosphooxymethyl)pyrimidine + 2 H(+) = thiamine phosphate + CO2 + diphosphate [RHEA:47844]
  5-(2-hydroxyethyl)-4-methylthiazole + ATP = 4-methyl-5-(2-phosphooxyethyl)-thiazole + ADP + H(+) [RHEA:24212]

Not placed at a step:
Member. Genes: BBA_03937 (J5JQS4)
  N(6)-(pyridoxal phosphate)-L-lysyl-[4-amino-5-hydroxymethyl-2-methylpyrimidine phosphate synthase] + L-histidyl-[4-amino-5-hydroxymethyl-2-methylpyrimidine phosphate synthase] + 2 Fe(3+) + 4 H2O = L-lysyl-[4-amino-5-hydroxymethyl-2-methylpyrimidine phosphate synthase] + (2S)-2-amino-5-hydroxy-4-oxopentanoyl-[4-amino-5-hydroxymethyl-2-methylpyrimidine phosphate synthase] + 4-amino-2-methyl-5-(phosphooxymethyl)pyrimidine + 3-oxopropanoate + 2 Fe(2+) + 2 H(+) [RHEA:65756]

Pathway: thiamine diphosphate biosynthesis (cofactor biosynthesis) in Beauveria bassiana ARSEF 2860.
